L-histidine biosynthesis in [Torrubiella] hemipterigena

Class: Amino-acid biosynthesis. Proteins placed by automatic annotation (unreviewed entries).

Sub-pathway: L-histidine from 5-phospho-alpha-D-ribose 1-diphosphate
Step 1 of 9: ATP phosphoribosyltransferase (EC 2.4.2.17). Genes: VHEMI06001 (A0A0A1TK65)
  1-(5-phospho-beta-D-ribosyl)-ATP + diphosphate = 5-phospho-alpha-D-ribose 1-diphosphate + ATP [RHEA:18473]
Step 3 of 9: phosphoribosyl-AMP cyclohydrolase (EC 3.5.4.19); phosphoribosyl-ATP diphosphatase (EC 3.6.1.31); histidinol dehydrogenase (EC 1.1.1.23). Genes: VHEMI04933 (A0A0A1SWL0)
  1-(5-phospho-beta-D-ribosyl)-5'-AMP + H2O = 1-(5-phospho-beta-D-ribosyl)-5-[(5-phospho-beta-D-ribosylamino)methylideneamino]imidazole-4-carboxamide [RHEA:20049]
  1-(5-phospho-beta-D-ribosyl)-ATP + H2O = 1-(5-phospho-beta-D-ribosyl)-5'-AMP + diphosphate + H(+) [RHEA:22828]
  L-histidinol + 2 NAD(+) + H2O = L-histidine + 2 NADH + 3 H(+) [RHEA:20641]
Step 4 of 9: 1-(5-phosphoribosyl)-5-[(5-phosphoribosylamino)methylideneamino]imidazole-4-carboxamide isomerase (EC 5.3.1.16). Genes: VHEMI05235 (A0A0A1SXE4)
  1-(5-phospho-beta-D-ribosyl)-5-[(5-phospho-beta-D-ribosylamino)methylideneamino]imidazole-4-carboxamide = 5-[(5-phospho-1-deoxy-D-ribulos-1-ylimino)methylamino]-1-(5-phospho-beta-D-ribosyl)imidazole-4-carboxamide [RHEA:15469]
Step 5 of 9: imidazole glycerol-phosphate synthase (EC 4.3.2.10); glutaminase (EC 3.5.1.2). Genes: VHEMI07387 (A0A0A1T3G6)
  5-[(5-phospho-1-deoxy-D-ribulos-1-ylimino)methylamino]-1-(5-phospho-beta-D-ribosyl)imidazole-4-carboxamide + L-glutamine = D-erythro-1-(imidazol-4-yl)glycerol 3-phosphate + 5-amino-1-(5-phospho-beta-D-ribosyl)imidazole-4-carboxamide + L-glutamate + H(+) [RHEA:24793]
  L-glutamine + H2O = L-glutamate + NH4(+) [RHEA:15889]
Step 6 of 9: imidazoleglycerol-phosphate dehydratase (EC 4.2.1.19). Genes: VHEMI00998 (A0A0A1SKR3)
  D-erythro-1-(imidazol-4-yl)glycerol 3-phosphate = 3-(imidazol-4-yl)-2-oxopropyl phosphate + H2O [RHEA:11040]
Step 8 of 9: histidinol-phosphatase (EC 3.1.3.15). Genes: VHEMI05841 (A0A0A1SYY5)
  L-histidinol phosphate + H2O = L-histidinol + phosphate [RHEA:14465]
